# Protein biosynthesis > ribosome biogenesis > rRNA biosynthesis > post-transcriptional rRNA modification > pseudouridylation > H/ACA small nucleolar ribonucleoprotein (snoRNP) rRNA pseudouridylation complex > core component Gar1

Organism: Solanum tuberosum
Source: MapMan bin assignment (PLAZA 5.0)

Genes assigned to this bin (1):
- LOC102586015 (putative H/ACA ribonucleoprotein complex subunit 1-like protein 1)

Identifier: 17.1.1.2.2.1.2
Parent bin: Protein biosynthesis > ribosome biogenesis > rRNA biosynthesis > post-transcriptional rRNA modification > pseudouridylation > H/ACA small nucleolar ribonucleoprotein (snoRNP) rRNA pseudouridylation complex
